Bacterial secretion system - Bacillus velezensis YAU B9601-Y2
KEGG pathway bqy03070
Organism: Bacillus velezensis YAU B9601-Y2 (Prokaryotes > Bacteria > Bacilli > Bacillus)
The steps and any description are KEGG's general ones. This genome's genes are matched to them by orthology.
Class: Environmental Information Processing > Membrane transport

## Genes
- secD (MUS_3029): Protein-export membrane protein [K12257]
- secE (MUS_0111): preprotein translocase subunit [K03073]
- MUS_3690: hypothetical protein [K03075]
- secY (MUS_0144): preprotein translocase subunit [K03076]
- yajC (MUS_3036): preprotein translocase subunit [K03210]
- yqjG (MUS_2682): OxaA-like protein precursor [K03217]
- spoIIIJ (MUS_4504): OxaA-like protein precursor [K03217]
- secA (MUS_3873): preprotein translocase SecA subunit [K03070; EC 7.4.2.8]
- ftsY (MUS_1746): signal recognition particle receptor [K03110]
- ffh (MUS_1749): signal recognition particle, subunit [K03106; EC 3.6.5.4]
- tatAD (MUS_0249): sec-independent protein translocase protein [K03116]
- tatAY (MUS_0611): sec-independent protein translocase protein [K03116]
- tatAC (MUS_0250): sec-independent protein translocase protein [K03118]
- tatCY (MUS_0612): sec-independent protein translocase protein [K03118]
